RNA degradation - Martelella mediterranea
KEGG pathway mmed03018
Organism: Martelella mediterranea (Prokaryotes > Bacteria > Alphaproteobacteria > Martelella)
Projected from a reference pathway through KEGG orthologs, so not all of it need apply to this organism.
Class: Genetic Information Processing > Folding, sorting and degradation

Genes:
* rppH (Mame_01471): RNA pyrophosphohydrolase [K08311; EC 3.6.1.-]
* rne (Mame_02449): Ribonuclease E [K08300; EC 3.1.26.12]
* eno (Mame_02756): Enolase [K01689; EC 4.2.1.11]
* pnp (Mame_02075): Polyribonucleotide nucleotidyltransferase [K00962; EC 2.7.7.8]
* rhlE_1 (Mame_01107): ATP-dependent RNA helicase RhlE [K11927; EC 5.6.2.7]
* rnr (Mame_04047): Ribonuclease R [K12573; EC 3.1.13.1]
* dbpA (Mame_01656): ATP-dependent RNA helicase DbpA [K05592; EC 5.6.2.7]
* recQ_1 (Mame_03004): ATP-dependent DNA helicase RecQ [K03654; EC 5.6.2.4]
* rho (Mame_00748): Transcription termination factor Rho [K03628]
* Mame_03320: Putative ribonuclease Jc [K12574; EC 3.1.-.-]
* dnaK_2 (Mame_01739): Heat shock protein 70 [K04043]
* groL (Mame_03873): Stress protein H5 [K04077; EC 5.6.1.7]
* hfq (Mame_02958): Host factor-I protein [K03666]
* ppk (Mame_03641): Polyphosphate kinase [K00937; EC 2.7.4.1]
* cca (Mame_04068): CCA-adding enzyme [K00970; EC 2.7.7.19]
